Organism: Pseudothauera rhizosphaerae. Proteins placed by automatic annotation (unreviewed entries).

Sub-pathway: 3-deoxy-D-manno-octulosonate from D-ribulose 5-phosphate
Step 2 of 3: 3-deoxy-8-phosphooctulonate synthase (EC 2.5.1.55). Genes: kdsA (E6O51_05095, A0A4S4AW33)
  D-arabinose 5-phosphate + phosphoenolpyruvate + H2O = 3-deoxy-alpha-D-manno-2-octulosonate-8-phosphate + phosphate [RHEA:14053]

Pathway: 3-deoxy-D-manno-octulosonate biosynthesis (carbohydrate biosynthesis) in Pseudothauera rhizosphaerae.
